Organism: Rhodobacter ferrooxidans. Proteins placed by automatic annotation (unreviewed entries).

Member: L-erythrulose-1-phosphate isomerase (EC 5.3.1.33). Genes: tpiA (Rsw2DRAFT_1172, C8RZE4)
  L-erythrulose 1-phosphate = D-erythrulose 4-phosphate [RHEA:49588]

Pathway: erythritol degradation (carbohydrate metabolism) in Rhodobacter ferrooxidans.
